Bile acid biosynthesis in Loxodonta africana

Class: Lipid metabolism. Proteins placed by automatic annotation (unreviewed entries).

Member: cholesterol 7alpha-monooxygenase (EC 1.14.14.23). Genes: ENSLAFG00000006242.3 (G3SXT5)
  cholesterol + reduced [NADPH--hemoprotein reductase] + O2 = 7alpha-hydroxycholesterol + oxidized [NADPH--hemoprotein reductase] + H2O + H(+) [RHEA:21812]
